# Glycosphingolipid biosynthesis - globo and isoglobo series - Thermothelomyces thermophilus
KEGG pathway mtm00603
Organism: Thermothelomyces thermophilus (Eukaryotes > Fungi > Ascomycetes > Sordariomycetes)
Projected from a reference pathway through KEGG orthologs, so not all of it need apply to this organism.
Class: Metabolism > Glycan biosynthesis and metabolism

## Reactions
- Globotriaosylceramide => Lactosylceramide. H2O + Globotriaosylceramide <=> D-Galactose + Lactosylceramide (R05961, EC 3.2.1.22). Catalysed by alpha-galactosidase: MYCTH_2119446, MYCTH_2313137.
- Globoside => Globotriaosylceramide. H2O + Globoside <=> N-Acetyl-D-galactosamine + Globotriaosylceramide (R05963, EC 3.2.1.52). Catalysed by hexosaminidase: MYCTH_2294755.
